A KEGG organism pathway
Organism: Saxibacter everestensis (Prokaryotes > Bacteria > Actinomycetota > Saxibacter)
Genes are placed on KEGG's reference pathway by orthology. The organism may not use every step.

[Reaction sequence 1 (genes listed for only part of it)]
(1) L-Glutamate => 4-Aminobutanoate. Reaction R00261. No gene is listed for this step.
(2) 4-Aminobutanoate <=> Succinate semialdehyde. 4-Aminobutanoate + 2-Oxoglutarate <=> Succinate semialdehyde + L-Glutamate (R01648, EC 2.6.1.19). Catalysed by 4-aminobutyrate aminotransferase: LWF01_14590; 4-aminobutyrate aminotransferase / (S)-3-amino-2-methylpropionate transaminase / 5-aminovalerate transaminase: gabT (LWF01_01830).
(3) Succinate semialdehyde => Succinate. Succinate semialdehyde + NAD+ + H2O <=> Succinate + NADH + H+ (R00713, EC 1.2.1.16). Catalysed by succinate-semialdehyde dehydrogenase / glutarate-semialdehyde dehydrogenase: LWF01_09220, LWF01_14580, LWF01_16355, LWF01_18455. Alternatively: Succinate semialdehyde + NADP+ + H2O <=> Succinate + NADPH + H+ (R00714, EC 1.2.1.16, 1.2.1.79). Catalysed by succinate-semialdehyde dehydrogenase / glutarate-semialdehyde dehydrogenase: LWF01_09220, LWF01_14580, LWF01_16355, LWF01_18455.

[Further reactions]
* L-Glutamate <=> Ammonia + 2-Oxoglutarate. L-Glutamate + NAD+ + H2O <=> 2-Oxoglutarate + Ammonia + NADH + H+ (R00243, EC 1.4.1.2). Catalysed by glutamate dehydrogenase: LWF01_11100.
* L-Glutamate <=> Ammonia + 2-Oxoglutarate. L-Glutamate + NADP+ + H2O <=> 2-Oxoglutarate + Ammonia + NADPH + H+ (R00248, EC 1.4.1.13, 1.4.1.4). Catalysed by glutamate dehydrogenase (NADP+): gdhA (LWF01_14810); glutamate synthase (NADPH) large chain: gltB (LWF01_08500); glutamate synthase (NADPH) small chain: LWF01_08495.
* L-Glutamine + 2-Oxoglutarate => L-Glutamate. 2 L-Glutamate + NADP+ <=> L-Glutamine + 2-Oxoglutarate + NADPH + H+ (R00114, EC 1.4.1.13). Catalysed by glutamate synthase (NADPH) large chain: gltB; glutamate synthase (NADPH) small chain: LWF01_08495.
* L-Glutamate => L-Glutamine. ATP + L-Glutamate + Ammonia <=> ADP + Orthophosphate + L-Glutamine (R00253, EC 6.3.1.2). Catalysed by glutamine synthetase: glnA (LWF01_06800), glnA (LWF01_06925), LWF01_13560.
* L-Glutamine => Ammonia + L-Glutamate. L-Glutamine + H2O <=> L-Glutamate + Ammonia (R00256, EC 3.5.1.2, 6.3.5.5). Catalysed by carbamoyl-phosphate synthase large subunit: carB (LWF01_08640); carbamoyl-phosphate synthase small subunit: carA (LWF01_08645); phosphoribosylformylglycinamidine synthase subunit PurQ / glutaminase: purQ (LWF01_01235).
* L-Glutamine => Carbamoyl phosphate. 2 ATP + L-Glutamine + HCO3- + H2O <=> 2 ADP + Orthophosphate + L-Glutamate + Carbamoyl phosphate (R00575, EC 6.3.5.5). Catalysed by carbamoyl-phosphate synthase large subunit: carB; carbamoyl-phosphate synthase small subunit: carA.
* L-Glutamine => D-Glucosamine 6-phosphate. L-Glutamine + D-Fructose 6-phosphate <=> L-Glutamate + D-Glucosamine 6-phosphate (R00768, EC 2.6.1.16). Catalysed by glutamine---fructose-6-phosphate transaminase (isomerizing): glmS (LWF01_03750).
* L-Glutamine => 5-Phosphoribosylamine. 5-Phosphoribosylamine + Diphosphate + L-Glutamate <=> L-Glutamine + 5-Phospho-alpha-D-ribose 1-diphosphate + H2O (R01072, EC 2.4.2.14). Catalysed by amidophosphoribosyltransferase: purF (LWF01_01320).
* (S)-1-Pyrroline-5-carboxylate <=> L-Glutamate. (S)-1-Pyrroline-5-carboxylate + NAD+ + 2 H2O <=> L-Glutamate + NADH + H+ (R00707, EC 1.2.1.88). Catalysed by RHH-type transcriptional regulator, proline utilization regulon repressor / proline dehydrogenase / delta 1-pyrroline-5-carboxylate dehydrogenase: LWF01_12195.
* (S)-1-Pyrroline-5-carboxylate <=> L-Glutamate. (S)-1-Pyrroline-5-carboxylate + NADP+ + 2 H2O <=> L-Glutamate + NADPH + H+ (R00708, EC 1.2.1.88). Catalysed by RHH-type transcriptional regulator, proline utilization regulon repressor / proline dehydrogenase / delta 1-pyrroline-5-carboxylate dehydrogenase: LWF01_12195.
* Pyruvate => L-Alanine. L-Alanine + NAD+ + H2O <=> Pyruvate + Ammonia + NADH + H+ (R00396, EC 1.4.1.1). Catalysed by alanine dehydrogenase: ald (LWF01_06790).
* L-Aspartate => Oxaloacetate. L-Aspartate + H2O + Oxygen <=> Oxaloacetate + Ammonia + Hydrogen peroxide (R00357, EC 1.4.3.16). Catalysed by L-aspartate oxidase: LWF01_09860.
* L-Asparagine => L-Aspartate. L-Asparagine + H2O <=> L-Aspartate + Ammonia (R00485, EC 3.5.1.1). Catalysed by L-asparaginase: LWF01_02170.
* L-Aspartate => Fumarate. L-Aspartate <=> Fumarate + Ammonia (R00490, EC 4.3.1.1). Catalysed by aspartate ammonia-lyase: aspA (LWF01_02175).
* L-Aspartate => N6-(1,2-Dicarboxyethyl)-AMP. GTP + IMP + L-Aspartate <=> GDP + Orthophosphate + N6-(1,2-Dicarboxyethyl)-AMP (R01135, EC 6.3.4.4). Catalysed by adenylosuccinate synthase: LWF01_00720.
* N6-(1,2-Dicarboxyethyl)-AMP => Fumarate. N6-(1,2-Dicarboxyethyl)-AMP <=> Fumarate + AMP (R01083, EC 4.3.2.2). Catalysed by adenylosuccinate lyase: purB (LWF01_18000).
* L-Aspartate => N-Carbamoyl-L-aspartate. Carbamoyl phosphate + L-Aspartate <=> Orthophosphate + N-Carbamoyl-L-aspartate (R01397, EC 2.1.3.2). Catalysed by aspartate carbamoyltransferase catalytic subunit: LWF01_08660.
* L-Aspartate => N-(L-Arginino)succinate. ATP + L-Citrulline + L-Aspartate <=> AMP + Diphosphate + N-(L-Arginino)succinate (R01954, EC 6.3.4.5). Catalysed by argininosuccinate synthase: LWF01_05200.
* N-(L-Arginino)succinate => Fumarate. N-(L-Arginino)succinate <=> Fumarate + L-Arginine (R01086, EC 4.3.2.1). Catalysed by argininosuccinate lyase: argH (LWF01_05205), argH (LWF01_09480).

Name of this pathway: Alanine, aspartate and glutamate metabolism - Saxibacter everestensis
KEGG pathway sevr00250
Class: Metabolism > Amino acid metabolism
